Organism: Buttiauxella noackiae ATCC 51607. Proteins placed by automatic annotation (unreviewed entries).

Other members. Genes: lspA (M979_2863, A0A1B7HKU1)

Pathway: lipoprotein biosynthesis (signal peptide cleavage) (protein modification) in Buttiauxella noackiae ATCC 51607.
